# RNA biosynthesis > transcriptional regulation > B3  transcription factor superfamily > transcription factor (ARF)

Organism: Vaccinium macrocarpon
Source: MapMan bin assignment (PLAZA 5.0)

Genes assigned to this bin (21):
vmacro14962, vmacro11540, vmacro00786, vmacro23410, vmacro03429, vmacro21712, vmacro03185, vmacro12665, vmacro17101, vmacro15937, vmacro08716, vmacro20420, vmacro16752, vmacro11538, vmacro01681, vmacro03202, vmacro20789, vmacro18485, vmacro07068, vmacro11541, vmacro19170

Identifier: 15.5.5.1
Parent bin: RNA biosynthesis > transcriptional regulation > B3  transcription factor superfamily
